Organism: Alkalibacterium gilvum. Proteins placed by automatic annotation (unreviewed entries).

Member: glucosamine-1-phosphate N-acetyltransferase (EC 2.3.1.157); UDP-N-acetylglucosamine diphosphorylase (EC 2.7.7.23). Genes: glmU (SAMN04488113_10819, A0A1H6SNB5)
  alpha-D-glucosamine 1-phosphate + acetyl-CoA = N-acetyl-alpha-D-glucosamine 1-phosphate + CoA + H(+) [RHEA:13725]
  N-acetyl-alpha-D-glucosamine 1-phosphate + UTP + H(+) = UDP-N-acetyl-alpha-D-glucosamine + diphosphate [RHEA:13509]

Pathway: LPS lipid A biosynthesis (bacterial outer membrane biogenesis) in Alkalibacterium gilvum.
